Chorismate biosynthesis in Paracidovorax anthurii

Class: Metabolic intermediate biosynthesis. Proteins placed by automatic annotation (unreviewed entries).

Sub-pathway: chorismate from D-erythrose 4-phosphate and phosphoenolpyruvate
Step 1 of 7: 3-deoxy-7-phosphoheptulonate synthase (EC 2.5.1.54). Genes: AX018_103527 (A0A328YV71), AX018_1003110 (A0A328ZI13)
  D-erythrose 4-phosphate + phosphoenolpyruvate + H2O = 7-phospho-2-dehydro-3-deoxy-D-arabino-heptonate + phosphate [RHEA:14717]
Step 2 of 7: 3-dehydroquinate synthase (EC 4.2.3.4). Genes: aroB (AX018_102332, A0A328ZDL9)
  7-phospho-2-dehydro-3-deoxy-D-arabino-heptonate = 3-dehydroquinate + phosphate [RHEA:21968]
Step 3 of 7: 3-dehydroquinate dehydratase (EC 4.2.1.10). Genes: aroQ (AX018_1002153, A0A328ZN77)
  3-dehydroquinate = 3-dehydroshikimate + H2O [RHEA:21096]
Step 4 of 7: shikimate dehydrogenase (NADP(+)) (EC 1.1.1.25). Genes: aroE (AX018_1003101, A0A328ZJ17)
  shikimate + NADP(+) = 3-dehydroshikimate + NADPH + H(+) [RHEA:17737]
Step 5 of 7: shikimate kinase (EC 2.7.1.71). Genes: aroK (AX018_102331, A0A328Z551)
  shikimate + ATP = 3-phosphoshikimate + ADP + H(+) [RHEA:13121]
Step 6 of 7: 3-phosphoshikimate 1-carboxyvinyltransferase (EC 2.5.1.19). Genes: cmk (AX018_100550, A0A328ZL87)
  3-phosphoshikimate + phosphoenolpyruvate = 5-O-(1-carboxyvinyl)-3-phosphoshikimate + phosphate [RHEA:21256]
Step 7 of 7: chorismate synthase (EC 4.2.3.5). Genes: aroC (AX018_1002205, A0A328ZMJ2)
  5-O-(1-carboxyvinyl)-3-phosphoshikimate = chorismate + phosphate [RHEA:21020]
